A KEGG organism pathway
Organism: Hemitrygon akajei (red stingray) (Eukaryotes > Animals > other Vertebrates > Cartilaginous fishes)
Genes are placed on KEGG's reference pathway by orthology. The organism may not use every step.

Reaction sequence 1:
1) Propanoyl-CoA => (S)-Methylmalonyl-CoA. ATP + Propanoyl-CoA + HCO3- <=> ADP + Orthophosphate + (S)-Methylmalonyl-CoA (R01859, EC 6.4.1.3). Catalysed by propionyl-CoA carboxylase alpha subunit: pcca (140716059); propionyl-CoA carboxylase beta subunit: pccb (140725398).
2) (S)-Methylmalonyl-CoA <=> (R)-Methylmalonyl-CoA. (R)-Methylmalonyl-CoA <=> (S)-Methylmalonyl-CoA (R02765, EC 5.1.99.1). Catalysed by methylmalonyl-CoA/ethylmalonyl-CoA epimerase: mcee (140732003).
3) (R)-Methylmalonyl-CoA <=> Succinyl-CoA (R00833, EC 5.4.99.2). Catalysed by methylmalonyl-CoA mutase: mmut (140733620).

Reaction sequence 2 (genes listed for only part of it):
1) Propanoyl-CoA <=> Propenoyl-CoA. Electron-transferring flavoprotein + Propanoyl-CoA <=> Reduced electron-transferring flavoprotein + Propenoyl-CoA (R04432, EC 1.3.8.1). Catalysed by butyryl-CoA dehydrogenase: acads (140738264). Alternatively: Propanoyl-CoA + Oxygen <=> Propenoyl-CoA + Hydrogen peroxide (R12356, EC 1.3.3.6). Catalysed by acyl-CoA oxidase: acox1 (140714961), acox3 (140726538).
2) Propenoyl-CoA <=> 3-Hydroxypropionyl-CoA. 3-Hydroxypropionyl-CoA <=> Propenoyl-CoA + H2O (R03045, EC 4.2.1.17). Catalysed by enoyl-CoA hydratase: echs1 (140714411); enoyl-CoA hydratase / long-chain 3-hydroxyacyl-CoA dehydrogenase: 140733581.
3) 3-Hydroxypropionyl-CoA => 3-Hydroxypropanoate. 3-Hydroxypropanoate + CoA <=> 3-Hydroxypropionyl-CoA + H2O (R03158, EC 3.1.2.4). Catalysed by 3-hydroxyisobutyryl-CoA hydrolase: hibch (140728370).
4) 3-Hydroxypropanoate <=> 3-Oxopropanoate. Reaction R01608. No gene is listed for this step.
5) 3-Oxopropanoate => Acetyl-CoA. 3-Oxopropanoate + CoA + NAD+ <=> Acetyl-CoA + CO2 + NADH + H+ (R00705, EC 1.2.1.18, 1.2.1.27). Catalysed by malonate-semialdehyde dehydrogenase (acetylating) / methylmalonate-semialdehyde dehydrogenase: aldh6a1 (140724746). Alternatively: 3-Oxopropanoate + CoA + NADP+ <=> Acetyl-CoA + CO2 + NADPH + H+ (R00706, EC 1.2.1.18). Catalysed by malonate-semialdehyde dehydrogenase (acetylating) / methylmalonate-semialdehyde dehydrogenase: aldh6a1.

Further reactions:
* Propanoyl-CoA <=> Propionyladenylate. Propionyladenylate + CoA <=> AMP + Propanoyl-CoA (R00926, EC 6.2.1.1, 6.2.1.17). Catalysed by acetyl-CoA synthetase: 140724744, acss2l (140728527), 140730696, acss2 (140736106); propionyl-CoA synthetase: acss3 (140734918).
* Propionyladenylate <=> Propanoate. ATP + Propanoate <=> Diphosphate + Propionyladenylate (R01354, EC 6.2.1.1, 6.2.1.17). Catalysed by acetyl-CoA synthetase: 140724744, acss2l, 140730696, acss2; propionyl-CoA synthetase: acss3.
* Thiamin diphosphate + 2-Oxobutanoate => 2-(alpha-Hydroxypropyl)thiamine diphosphate. 2-Oxobutanoate + Thiamin diphosphate <=> 2-(alpha-Hydroxypropyl)thiamine diphosphate + CO2 (R10996, EC 1.2.4.4). Catalysed by 2-oxoisovalerate dehydrogenase E1 component subunit alpha: bckdha (140716507); 2-oxoisovalerate dehydrogenase E1 component subunit beta: bckdhb (140733288).
* 2-(alpha-Hydroxypropyl)thiamine diphosphate + Enzyme N6-(lipoyl)lysine <=> Enzyme N6-(S-propyldihydrolipoyl)lysine + Thiamin diphosphate (R10997, EC 1.2.4.4). Catalysed by 2-oxoisovalerate dehydrogenase E1 component subunit alpha: bckdha; 2-oxoisovalerate dehydrogenase E1 component subunit beta: bckdhb.
* Enzyme N6-(S-propyldihydrolipoyl)lysine => Enzyme N6-(dihydrolipoyl)lysine + Propanoyl-CoA. Propanoyl-CoA + Enzyme N6-(dihydrolipoyl)lysine <=> CoA + Enzyme N6-(S-propyldihydrolipoyl)lysine (R10998, EC 2.3.1.168). Catalysed by 2-oxoisovalerate dehydrogenase E2 component (dihydrolipoyl transacylase): dbt (140737172).
* Enzyme N6-(dihydrolipoyl)lysine => Enzyme N6-(lipoyl)lysine. Enzyme N6-(dihydrolipoyl)lysine + NAD+ <=> Enzyme N6-(lipoyl)lysine + NADH + H+ (R07618, EC 1.8.1.4). Catalysed by dihydrolipoyl dehydrogenase: dld (140738539).
* beta-Alanine <=> 3-Oxopropanoate. beta-Alanine + 2-Oxoglutarate <=> 3-Oxopropanoate + L-Glutamate (R00908, EC 2.6.1.19). Catalysed by 4-aminobutyrate aminotransferase / (S)-3-amino-2-methylpropionate transaminase: abat (140735470).
* Acetyl-CoA => Malonyl-CoA. ATP + Acetyl-CoA + HCO3- <=> ADP + Orthophosphate + Malonyl-CoA (R00742, EC 6.4.1.2). Catalysed by acetyl-CoA carboxylase / biotin carboxylase 2: acacb (140738508); acetyl-CoA carboxylase / biotin carboxylase 1: acaca (140731720).
* Malonyl-CoA => Acetyl-CoA. Malonyl-CoA <=> Acetyl-CoA + CO2 (R00233, EC 4.1.1.9). Catalysed by malonyl-CoA decarboxylase: mlycd (140740800).
* (S)-Methylmalonyl-CoA => Propanoyl-CoA. (S)-Methylmalonyl-CoA <=> Propanoyl-CoA + CO2 (R00923, EC 4.1.1.-). Catalysed by ethylmalonyl-CoA/methylmalonyl-CoA decarboxylase: echdc1 (140733670).
* (S)-Methylmalonate semialdehyde => Propanoyl-CoA. (S)-Methylmalonate semialdehyde + CoA + NAD+ <=> Propanoyl-CoA + CO2 + NADH + H+ (R00935, EC 1.2.1.27). Catalysed by malonate-semialdehyde dehydrogenase (acetylating) / methylmalonate-semialdehyde dehydrogenase: aldh6a1.
* Succinate <=> Succinyl-CoA. GTP + Succinate + CoA <=> GDP + Orthophosphate + Succinyl-CoA (R00432, EC 6.2.1.4). Catalysed by succinyl-CoA synthetase alpha subunit: suclg1 (140726160); succinyl-CoA synthetase beta subunit: 140734467, suclg2 (140741861).

This pathway is Propanoate metabolism - Hemitrygon akajei (red stingray).
KEGG pathway haka00640
Class: Metabolism > Carbohydrate metabolism

Modules complete in this genome:
* Propanoyl-CoA metabolism, propanoyl-CoA => succinyl-CoA (M00741)
